Fatty acid beta-oxidation in Shouchella lehensis G1

Class: Lipid metabolism. Proteins placed by automatic annotation (unreviewed entries).

Member: 3-hydroxyacyl-CoA dehydrogenase (EC 1.1.1.35). Genes: BleG1_2977 (A0A060LWA2)
  a (3S)-3-hydroxyacyl-CoA + NAD(+) = a 3-oxoacyl-CoA + NADH + H(+) [RHEA:22432]
